Organism: Oropetium thomaeum
Source: MapMan bin assignment (PLAZA 5.0)

Plastocyanin copper-protein (1):
Ot_Chr10_g16835

Cytochrome hemoprotein (1):
Ot_Chr7_g16562

MapMan bin: Photosynthesis > photophosphorylation > Cytb6/f to PS-I electron carriers
Identifier: 1.1.3
Parent bin: Photosynthesis > photophosphorylation
Child terms with annotated genes: Photosynthesis > photophosphorylation > Cytb6/f to PS-I electron carriers > plastocyanin copper-protein (PetE) (1); Photosynthesis > photophosphorylation > Cytb6/f to PS-I electron carriers > cytochrome hemoprotein (Cytc6a) (1)
